Organism: Marinihelvus fidelis. Proteins placed by automatic annotation (unreviewed entries).

Sub-pathway: XMP from IMP
Step 1 of 1: IMP dehydrogenase (EC 1.1.1.205). Genes: guaB (F3N42_02550, A0A5N0TJS4)
  IMP + NAD(+) + H2O = XMP + NADH + H(+) [RHEA:11708]

Pathway: XMP biosynthesis via de novo pathway (purine metabolism) in Marinihelvus fidelis.
